Sulfur metabolism in Leuconostoc mesenteroides subsp mesenteroides ATCC 8293
Subsystem of AGORA2 Leuconostoc mesenteroides subsp mesenteroides ATCC 8293, a genome-scale metabolic model of Leuconostoc mesenteroides subsp mesenteroides ATCC 8293, version 2.01. It holds 5 reactions and 9 genes.
Reactions are grouped by the subsystem they have in other AGORA2 strains.

1. S-Alkyl-L-cysteine S-oxide alkyl-sulfenate-lyase (ACOASL)
   S-Alkyl-L-cysteine S-oxide <-> 2-aminoacrylic acid + Alkyl sulfenate  (cytoplasm)
   Genes: LEUM_RS06290 or LEUM_RS08785 or LEUM_RS08785 or LEUM_RS06040 or LEUM_RS06040

2. thiol-containing-reductant:hydroperoxide oxidoreductase (H2O2OR)
   2 Aryl thiol + Hydroperoxide <-> H2O + alcohol + Oxidized thiol-containing reductant (R-S-S-R)  (cytoplasm)
   Genes: ahpC

3. 2-mercaptoethanesulfonate,acetoacetate:NADP+ oxidoreductase (MESAAOR)
   Acetoacetate + Coenzyme M + NADP+ <-> CO2 + NADPH + 2-(2-Oxopropylthio)ethanesulfonate  (cytoplasm)
   Genes: trxB

4. Thioredoxin reductase (EC 1.8.1.9) (TRDRr)
   H+ + NADPH + Oxidized thioredoxin <-> NADP+ + Reduced thioredoxin  (cytoplasm)
   Genes: LEUM_RS07090 or LEUM_RS01435 or trxB

5. Thiosulfate thiol sulfurtransferase (TSULST)
   2 Reduced glutathione + thiosulfate(2-) <-> Oxidized glutathione + Hydrogen sulfide + Sulfite  (cytoplasm)
   Genes: LEUM_RS09910 or LEUM_RS03385